Organism: Galerina marginata CBS 339.88. Proteins placed by automatic annotation (unreviewed entries).

Member: molybdopterin molybdotransferase (EC 2.10.1.1); molybdopterin adenylyltransferase (EC 2.7.7.75). Genes: GALMADRAFT_237057 (A0A067TWE7)
  adenylyl-molybdopterin + molybdate = Mo-molybdopterin + AMP + H(+) [RHEA:35047]
  molybdopterin + ATP + H(+) = adenylyl-molybdopterin + diphosphate [RHEA:31331]
Member: cyclic pyranopterin monophosphate synthase (EC 4.6.1.17); GTP 3',8-cyclase (EC 4.1.99.22). Genes: GALMADRAFT_384082 (A0A067TTU0)
  (8S)-3',8-cyclo-7,8-dihydroguanosine 5'-triphosphate = cyclic pyranopterin phosphate + diphosphate [RHEA:49580]
  GTP + AH2 + S-adenosyl-L-methionine = (8S)-3',8-cyclo-7,8-dihydroguanosine 5'-triphosphate + 5'-deoxyadenosine + L-methionine + A + H(+) [RHEA:49576]
Other members. Genes: GALMADRAFT_226011 (A0A067T1W9)

Pathway: molybdopterin biosynthesis (cofactor biosynthesis) in Galerina marginata CBS 339.88.
